Pathway: RNA polymerase - Treponema rectale
KEGG pathway trc03020
Organism: Treponema rectale (Prokaryotes > Bacteria > Spirochaetota > Treponema)
Derived from the reference map by orthology, which does not show that the pathway is active here.
Class: Genetic Information Processing > Transcription

Genes:
- DYE49_01425: DNA-directed RNA polymerase subunit beta [K03043; EC 2.7.7.6]
- rpoC (DYE49_01430): DNA-directed RNA polymerase subunit beta' [K03046; EC 2.7.7.6]
- DYE49_03600: DNA-directed RNA polymerase subunit alpha [K03040; EC 2.7.7.6]
- DYE49_04980: DNA-directed RNA polymerase subunit omega [K03060; EC 2.7.7.6]
